Biosynthesis of unsaturated fatty acids - Mixta theicola
KEGG pathway mthi01040
Organism: Mixta theicola (Prokaryotes > Bacteria > Enterobacteria > Mixta)
Derived from the reference map by orthology, which does not show that the pathway is active here.
Class: Metabolism > Lipid metabolism

Reactions:
  Palmitoyl-CoA => Hexadecanoic acid. Palmitoyl-CoA + H2O <=> CoA + Hexadecanoic acid (R01274, EC 3.1.2.2, 3.1.2.20, 3.1.2.-). Catalysed by acyl-CoA thioesterase I: tesA (C7M52_02287); acyl-CoA thioesterase II: tesB (C7M52_02320); acyl-CoA thioesterase: C7M52_01301.
